Pathway: Huntington disease - Dasypus novemcinctus (nine-banded armadillo)
KEGG pathway dnm05016
Organism: Dasypus novemcinctus (nine-banded armadillo) (Eukaryotes > Animals > Mammals > other Eutheria)
Genes are placed on KEGG's reference pathway by orthology. The organism may not use every step.
Class: Human Diseases > Neurodegenerative disease

Interactions and regulation (reference wiring, genes placed by orthology)
* Key: -> activation, -| inhibition, => induced expression, =| repressed expression, --- binding, -+- dissociation, ..> indirect effect, -/- lost interaction, ... state change.
* HTT -/- REST
* the complex of REST + RCOR1 + SIN3A + HDAC1/HDAC2 =| BDNF
* HTT -/- the complex of CLTA group (CLTA, CLTB, CLTCL1, CLTC) + AP2A1 group (AP2A1, AP2A2, AP2B1, AP2M1, AP2S1) + HIP1
* HTT -> MAPK10/MAPK8/MAPK9
* MAPK10/MAPK8/MAPK9 -| KIF5C group (KIF5C, KIF5A, KIF5B, KLC3, KLC4, KLC1, KLC2) (phosphorylation)
* HTT -/- HIP1
* the complex of HIP1 + IFT57 + CASP8 -> CASP3
* the complex of CREB1 group (CREB1, CREB3, CREB3L1, CREB3L3, CREB3L2, CREB3L4, CREB5) + HTT + TAF4/TAF4B -/- PPARGC1A
* PPARGC1A -/- 101440703 [TFAM]/101444539 [TFAM]; NRF1; SOD1; SOD2; GPX8 group (GPX8, GPX1, GPX5, GPX6, GPX3, GPX2, GPX7)
* HTT -| STX1A
* the complex of HTT + TP53 => BAX; BBC3
* L-Glutamate -> GRM5; GRIN2B; GRIA1 group (GRIA1, GRIA2, GRIA3, GRIA4)
* GRM5 -> GNA11/101411610 [GNAQ]
* GNA11/101411610 [GNAQ] -> PLCB3 group (PLCB3, PLCB4, PLCB1, PLCB2)
* PLCB3 group -> D-myo-Inositol 1,4,5-trisphosphate
* D-myo-Inositol 1,4,5-trisphosphate -> ITPR1
* DLG4 -> GRIN2B
* Calcium cation -> TGM2
* HTT -> ITPR1
* HTT -| SDHA group (SDHA, SDHB, SDHC, SDHD, 101424472 [SDHC], 101435630 [SDHD]); UQCRFS1 group (UQCRFS1, CYTB, CYC1, UQCRC1, UQCRC2, UQCRH, UQCRB, UQCRQ, 101427723 [QCR7], 101416998 [QCR9], 101438337 [QCR10])
* HTT -| KCNJ10 (indirect effect)
* the complex of ERN1 + TRAF2 -> MAP3K5
* MAP3K5 -> MAP2K7
* MAP2K7 -> MAPK10/MAPK8/MAPK9 (phosphorylation)
* HTT -> MAP3K10
* HTT -| the complex of PSMA6 group (PSMA6, PSMA2, PSMA4, PSMA7, PSMA8, PSMA5, PSMA1, PSMA3, PSMB6, PSMB7, PSMB3, PSMB2, PSMB5, PSMB1, PSMB4, 101426202 [PSMA3], 101428566 [PSMB7], 101417745 [PSMB3]) + PSMC2 group (PSMC2, PSMC1, PSMC4, PSMC6, PSMC3, PSMC5, PSMD2, PSMD1, PSMD3, PSMD9, PSMD12, PSMD11, PSMD6, PSMD7, PSMD13, PSMD4, PSMD14, PSMD8, ADRM1)
* MAP3K10 -> MAP2K7 (phosphorylation)
* CYCS group (CYCS, 101413908 [CYC], 101416149 [CYC], 101433110 [CYC], 101442884 [CYC], 111759729 [CYC], 111763660 [CYC], 111764560 [CYC]) -> CASP9
* CASP9 -> CASP3
* APAF1 -> CASP9
* MTOR -| the complex of ULK1/ULK2 + ATG13 + RB1CC1 + ATG101 (phosphorylation)
* AMBRA1 -> BECN1 (phosphorylation)
* HTT -| BECN1
* ATG2A/ATG2B --- WIPI1/WIPI2
* RB1CC1 -> the complex of BECN1 + PIK3R4 + NRBF2 + PIK3C3 + ATG14 (phosphorylation)
* the complex of BECN1 + PIK3R4 + NRBF2 + PIK3C3 + ATG14 -> 1-Phosphatidyl-1D-myo-inositol 3-phosphate
* 1-Phosphatidyl-1D-myo-inositol 3-phosphate -> WIPI1/WIPI2

Genes
* SDHA (101415994): succinate dehydrogenase [ubiquinone] flavoprotein subunit, mitochondrial [K00234; EC 1.3.5.1]
* SDHB (101414828): succinate dehydrogenase [ubiquinone] iron-sulfur subunit, mitochondrial [K00235; EC 1.3.5.1]
* 101424472: succinate dehydrogenase (ubiquinone) cytochrome b560 subunit [K00236]
* SDHC (101443113): succinate dehydrogenase cytochrome b560 subunit, mitochondrial isoform X1 [K00236]
* 101435630: succinate dehydrogenase (ubiquinone) membrane anchor subunit [K00237]
* SDHD (101436746): succinate dehydrogenase [ubiquinone] cytochrome b small subunit, mitochondrial [K00237]
* UQCRFS1 (101445631): ubiquinol-cytochrome c reductase iron-sulfur subunit [K00411; EC 7.1.1.8]
* CYTB (808127): cytochrome b [K00412]
* CYC1 (101423259): ubiquinol-cytochrome c reductase cytochrome c1 subunit [K00413]
* UQCRC1 (101430732): ubiquinol-cytochrome c reductase core subunit 1 [K00414]
* UQCRC2 (101436332): ubiquinol-cytochrome c reductase core subunit 2 [K00415]
* UQCRH (101418910): ubiquinol-cytochrome c reductase subunit 6 [K00416]
* 101427723: ubiquinol-cytochrome c reductase subunit 7 [K00417]
* UQCRB (101434572): ubiquinol-cytochrome c reductase subunit 7 [K00417]
* UQCRQ (101412746): ubiquinol-cytochrome c reductase subunit 8 [K00418]
* 101416998: ubiquinol-cytochrome c reductase subunit 9 [K00419]
* 101438337: ubiquinol-cytochrome c reductase subunit 10 [K00420]
* GPX8 (101411075): glutathione peroxidase [K00432; EC 1.11.1.9]
* GPX1 (101414904): glutathione peroxidase [K00432; EC 1.11.1.9]
* GPX5 (101416117): glutathione peroxidase [K00432; EC 1.11.1.9]
* GPX6 (101416538): glutathione peroxidase [K00432; EC 1.11.1.9]
* GPX3 (101418559): glutathione peroxidase [K00432; EC 1.11.1.9]
* GPX2 (101423601): glutathione peroxidase [K00432; EC 1.11.1.9]
* GPX7 (101431234): glutathione peroxidase [K00432; EC 1.11.1.9]
* PIK3C3 (101421948): phosphatidylinositol 3-kinase catalytic subunit type 3 [K00914; EC 2.7.1.137]
* APAF1 (101432735): apoptotic protease-activating factor 1 isoform X2 [K02084]
* ATP8 (808132): ATP synthase F0 subunit 8 [K02125]
* ATP6 (808125): ATP synthase F0 subunit 6 [K02126]
* ATP5PB (101428713): ATP synthase F(0) complex subunit B1, mitochondrial [K02127]
* ATP5MC2 (101413270): ATP synthase F(0) complex subunit C2, mitochondrial [K02128]
* ATP5MC3 (101414657): ATP synthase F(0) complex subunit C3, mitochondrial [K02128]
* ATP5MC1 (101416948): ATP synthase F(0) complex subunit C1, mitochondrial [K02128]
* ATP5PF (101415478): ATP synthase-coupling factor 6, mitochondrial [K02131]
* ATP5F1A (101431325): LOW QUALITY PROTEIN: ATP synthase subunit alpha, mitochondrial [K02132]
* ATP5F1B (101438039): ATP synthase subunit beta, mitochondrial [K02133; EC 7.1.2.2]
* ATP5F1D (101426373): ATP synthase subunit delta, mitochondrial [K02134]
* ATP5F1E (111764544): ATP synthase subunit epsilon, mitochondrial [K02135]
* 111765510: F-type H+-transporting ATPase subunit epsilon [K02135]
* 111765918: F-type H+-transporting ATPase subunit epsilon [K02135]
* ATP5F1C (101413363): ATP synthase subunit gamma, mitochondrial isoform X4 [K02136]
* ATP5PO (101437836): ATP synthase subunit O, mitochondrial [K02137]
* ATP5PD (101447272): ATP synthase subunit d, mitochondrial [K02138]
* BAX (101432154): apoptosis regulator BAX [K02159]
* CASP3 (101441936): caspase-3 isoform X1 [K02187; EC 3.4.22.56]
* COX1 (808124): cytochrome c oxidase subunit I [K02256; EC 7.1.1.9]
* COX2 (808136): cytochrome c oxidase subunit II [K02261]
* COX3 (808131): cytochrome c oxidase subunit III [K02262]
* COX4I2 (101427164): cytochrome c oxidase subunit 4 [K02263]
* COX4I1 (101446249): cytochrome c oxidase subunit 4 [K02263]
* 101412104: cytochrome c oxidase subunit 5a [K02264]
* 101421632: cytochrome c oxidase subunit 5a [K02264]
* COX5A (101433276): cytochrome c oxidase subunit 5a [K02264]
* COX5B (101425303): cytochrome c oxidase subunit 5b [K02265]
* COX6A2 (101417009): cytochrome c oxidase subunit 6a [K02266]
* COX6A1 (101433033): cytochrome c oxidase subunit 6a [K02266]
* 101434544: cytochrome c oxidase subunit 6b [K02267]
* 101441607: cytochrome c oxidase subunit 6b [K02267]
* COX6B2 (101445645): cytochrome c oxidase subunit 6b [K02267]
* COX6B1 (101445839): cytochrome c oxidase subunit 6b [K02267]
* 111764248: cytochrome c oxidase subunit 6b [K02267]
* 101419806: cytochrome c oxidase subunit 6c [K02268]
* 111763815: cytochrome c oxidase subunit 6c [K02268]
* COX7A1 (101413237): cytochrome c oxidase subunit 7a [K02270]
* COX7A2 (101414536): cytochrome c oxidase subunit 7a [K02270]
* COX7A2L (101418796): cytochrome c oxidase subunit 7a [K02270]
* 101423721: cytochrome c oxidase subunit 7b [K02271]
* 101432149: cytochrome c oxidase subunit 7b [K02271]
* 111759679: cytochrome c oxidase subunit 7b [K02271]
* 111764174: cytochrome c oxidase subunit 7b [K02271]
* 111767097: cytochrome c oxidase subunit 7c [K02272]
* 101435760: cytochrome c oxidase subunit 8 [K02273]
* PSMA1 (101441413): LOW QUALITY PROTEIN: proteasome subunit alpha type-1 [K02725; EC 3.4.25.1]
* PSMA2 (101442089): proteasome subunit alpha type-2 [K02726; EC 3.4.25.1]
* PSMA3 (101420460): proteasome subunit alpha type-3 isoform X1 [K02727; EC 3.4.25.1]
* 101426202: 20S proteasome subunit alpha 7 [K02727; EC 3.4.25.1]
* PSMA4 (101424495): proteasome subunit alpha type-4 [K02728; EC 3.4.25.1]
* PSMA5 (101423206): LOW QUALITY PROTEIN: proteasome subunit alpha type-5 [K02729; EC 3.4.25.1]
* PSMA6 (101413442): proteasome subunit alpha type-6 [K02730; EC 3.4.25.1]
* PSMA7 (101416667): proteasome subunit alpha type-7 [K02731; EC 3.4.25.1]
* PSMA8 (101442217): proteasome subunit alpha type-7-like isoform X1 [K02731; EC 3.4.25.1]
* PSMB1 (101434834): proteasome subunit beta type-1 [K02732; EC 3.4.25.1]
* PSMB2 (101426960): proteasome subunit beta type-2 [K02734; EC 3.4.25.1]
* PSMB3 (101416657): proteasome subunit beta type-3 [K02735; EC 3.4.25.1]
* 101417745: 20S proteasome subunit beta 3 [K02735; EC 3.4.25.1]
* PSMB4 (101427222): proteasome subunit beta type-4 [K02736; EC 3.4.25.1]
* PSMB5 (101414488): proteasome subunit beta type-5 [K02737; EC 3.4.25.1]
* PSMB6 (101411043): LOW QUALITY PROTEIN: proteasome subunit beta type-6 [K02738; EC 3.4.25.1]
* PSMB7 (101421409): proteasome subunit beta type-7 [K02739; EC 3.4.25.1]
* 101428566: 20S proteasome subunit beta 2 [K02739; EC 3.4.25.1]
* POLR2A (101422496): LOW QUALITY PROTEIN: DNA-directed RNA polymerase II subunit RPB1 [K03006; EC 2.7.7.6]
* POLR2L (101445812): DNA-directed RNA polymerases I, II, and III subunit RPABC5 [K03007]
* POLR2J (101428209): DNA-directed RNA polymerase II subunit RPB11-a [K03008]
* 111759165: DNA-directed RNA polymerases I, II, and III subunit RPABC4 [K03009]
* POLR2K (111763816): DNA-directed RNA polymerases I, II, and III subunit RPABC4 [K03009]
* POLR2B (101434941): DNA-directed RNA polymerase II subunit RPB2 [K03010; EC 2.7.7.6]
* POLR2C (101434091): DNA-directed RNA polymerase II subunit RPB3 [K03011]
* POLR2D (101421082): DNA-directed RNA polymerase II subunit RPB4 [K03012]
* POLR2E (101428512): DNA-directed RNA polymerases I, II, and III subunit RPABC1 [K03013]
* POLR2F (101433205): DNA-directed RNA polymerases I, II, and III subunit RPABC2 [K03014]
* POLR2G (101438912): DNA-directed RNA polymerase II subunit RPB7 [K03015]
* POLR2H (101428196): DNA-directed RNA polymerases I, II, and III subunit RPABC3 isoform X1 [K03016]
* POLR2I (101415164): DNA-directed RNA polymerase II subunit RPB9 [K03017]
* PSMD2 (101432441): 26S proteasome non-ATPase regulatory subunit 2 [K03028]
* PSMD4 (101421174): 26S proteasome non-ATPase regulatory subunit 4 isoform X1 [K03029]
* PSMD14 (101420685): 26S proteasome non-ATPase regulatory subunit 14 [K03030]
* PSMD8 (101433348): 26S proteasome non-ATPase regulatory subunit 8 [K03031]
* PSMD1 (101423375): 26S proteasome non-ATPase regulatory subunit 1 [K03032]
* PSMD3 (101431882): 26S proteasome non-ATPase regulatory subunit 3 [K03033]
* PSMD12 (101420436): LOW QUALITY PROTEIN: 26S proteasome non-ATPase regulatory subunit 12 [K03035]
* PSMD11 (101439386): LOW QUALITY PROTEIN: 26S proteasome non-ATPase regulatory subunit 11 [K03036]
* PSMD6 (101431001): 26S proteasome non-ATPase regulatory subunit 6 [K03037]
* PSMD7 (101443291): 26S proteasome non-ATPase regulatory subunit 7 [K03038]
* PSMD13 (101415689): 26S proteasome non-ATPase regulatory subunit 13 [K03039]
* PSMC2 (101446378): 26S proteasome regulatory subunit 7 [K03061]
* PSMC1 (101416831): 26S proteasome regulatory subunit 4 [K03062]
* PSMC4 (101414631): 26S proteasome regulatory subunit 6B [K03063]
* PSMC6 (101428360): 26S proteasome regulatory subunit 10B [K03064]
* PSMC3 (101436834): 26S proteasome regulatory subunit 6A isoform X1 [K03065]
* PSMC5 (101445299): 26S protease regulatory subunit 8 [K03066]
* 101411992: TATA-box-binding protein [K03120]
* 101422608: TATA-box-binding protein-like [K03120]
* TBPL1 (101426177): TATA box-binding protein-like protein 1 [K03120]
* TBP (101435274): LOW QUALITY PROTEIN: TATA-box-binding protein [K03120]
* TBPL2 (101442886): TATA box-binding protein-like protein 2 [K03120]
* TAF4 (101422507): transcription initiation factor TFIID subunit 4 [K03129]
* TAF4B (101443108): transcription initiation factor TFIID subunit 4B isoform X1 [K03129]
* TRAF2 (101412100): TNF receptor-associated factor 2 [K03173; EC 2.3.2.27]
* ND1 (808126): NADH dehydrogenase subunit 1 [K03878; EC 7.1.1.2]
* ND2 (808135): NADH dehydrogenase subunit 2 [K03879; EC 7.1.1.2]
* ND3 (808128): NADH dehydrogenase subunit 3 [K03880; EC 7.1.1.2]
* ND4 (808133): NADH dehydrogenase subunit 4 [K03881; EC 7.1.1.2]
* ND4L (808134): NADH dehydrogenase subunit 4L [K03882; EC 7.1.1.2]
* ND5 (808129): NADH dehydrogenase subunit 5 [K03883; EC 7.1.1.2]
* ND6 (808130): NADH dehydrogenase subunit 6 [K03884; EC 7.1.1.2]
* NDUFS1 (101421930): NADH dehydrogenase (ubiquinone) Fe-S protein 1 [K03934; EC 7.1.1.2]
* NDUFS2 (101411659): NADH dehydrogenase [ubiquinone] iron-sulfur protein 2, mitochondrial [K03935; EC 7.1.1.2]
* NDUFS3 (101439844): LOW QUALITY PROTEIN: NADH dehydrogenase [ubiquinone] iron-sulfur protein 3, mitochondrial [K03936; EC 7.1.1.2]
* NDUFS4 (101446493): NADH dehydrogenase [ubiquinone] iron-sulfur protein 4, mitochondrial [K03937]
* NDUFS5 (101435697): NADH dehydrogenase [ubiquinone] iron-sulfur protein 5 [K03938]
* NDUFS6 (101413207): NADH dehydrogenase [ubiquinone] iron-sulfur protein 6, mitochondrial [K03939]
* NDUFS7 (101446824): NADH dehydrogenase (ubiquinone) Fe-S protein 7 [K03940; EC 7.1.1.2]
* 101447262: NADH dehydrogenase (ubiquinone) Fe-S protein 7 [K03940; EC 7.1.1.2]
* NDUFS8 (101438902): NADH dehydrogenase [ubiquinone] iron-sulfur protein 8, mitochondrial isoform X1 [K03941; EC 7.1.1.2]
* NDUFV1 (101437750): NADH dehydrogenase [ubiquinone] flavoprotein 1, mitochondrial [K03942; EC 7.1.1.2]
* NDUFV2 (101444678): NADH dehydrogenase [ubiquinone] flavoprotein 2, mitochondrial [K03943; EC 7.1.1.2]
* NDUFV3 (101422946): NADH dehydrogenase [ubiquinone] flavoprotein 3, mitochondrial isoform X1 [K03944]
* NDUFA1 (111766325): NADH dehydrogenase [ubiquinone] 1 alpha subcomplex subunit 1 [K03945]
* NDUFA2 (101425978): NADH dehydrogenase [ubiquinone] 1 alpha subcomplex subunit 2 [K03946]
* 101418803: NADH dehydrogenase (ubiquinone) 1 alpha subcomplex subunit 3 [K03947]
* COXFA4 (101417423): cytochrome c oxidase subunit NDUFA4 [K03948]
* COXFA4L2 (101446420): NADH dehydrogenase [ubiquinone] 1 alpha subcomplex subunit 4-like 2 [K03948]
* NDUFA5 (101414080): NADH dehydrogenase [ubiquinone] 1 alpha subcomplex subunit 5 [K03949]
* 101420359: NADH dehydrogenase (ubiquinone) 1 alpha subcomplex subunit 5 [K03949]
* 101423999: NADH dehydrogenase (ubiquinone) 1 alpha subcomplex subunit 5 [K03949]
* NDUFA6 (101446691): NADH dehydrogenase [ubiquinone] 1 alpha subcomplex subunit 6 [K03950]
* NDUFA7 (101431198): NADH dehydrogenase [ubiquinone] 1 alpha subcomplex subunit 7 [K03951]
* NDUFA8 (101414612): NADH dehydrogenase [ubiquinone] 1 alpha subcomplex subunit 8 isoform X1 [K03952]
* NDUFA9 (101416405): NADH dehydrogenase [ubiquinone] 1 alpha subcomplex subunit 9, mitochondrial [K03953]
* NDUFA10 (101428131): NADH dehydrogenase [ubiquinone] 1 alpha subcomplex subunit 10, mitochondrial [K03954]
* NDUFAB1 (101419155): acyl carrier protein, mitochondrial [K03955]
* NDUFA11 (101446294): NADH dehydrogenase [ubiquinone] 1 alpha subcomplex subunit 11 [K03956]
* NDUFB1 (101412040): NADH dehydrogenase [ubiquinone] 1 beta subcomplex subunit 1 [K03957]
* NDUFB2 (101411540): NADH dehydrogenase [ubiquinone] 1 beta subcomplex subunit 2, mitochondrial [K03958]
* NDUFB3 (101436562): NADH dehydrogenase [ubiquinone] 1 beta subcomplex subunit 3 [K03959]
* NDUFB4 (101415588): NADH dehydrogenase [ubiquinone] 1 beta subcomplex subunit 4 [K03960]
* NDUFB5 (101438727): NADH dehydrogenase [ubiquinone] 1 beta subcomplex subunit 5, mitochondrial [K03961]
* 101430818: NADH dehydrogenase (ubiquinone) 1 beta subcomplex subunit 6 [K03962]
* NDUFB6 (101446876): NADH dehydrogenase [ubiquinone] 1 beta subcomplex subunit 6 [K03962]
* NDUFB8 (101426987): NADH dehydrogenase [ubiquinone] 1 beta subcomplex subunit 8, mitochondrial [K03964]
* NDUFB9 (101436815): NADH dehydrogenase [ubiquinone] 1 beta subcomplex subunit 9 [K03965]
* NDUFB10 (101446230): NADH dehydrogenase [ubiquinone] 1 beta subcomplex subunit 10 [K03966]
* NDUFC1 (101423975): NADH dehydrogenase [ubiquinone] 1 subunit C1, mitochondrial [K03967]
* NDUFC2 (101442474): NADH dehydrogenase [ubiquinone] 1 subunit C2 [K03968]
* BDNF (101428552): brain-derived neurotrophic factor [K04355]
* CASP8 (101432853): caspase-8 [K04398; EC 3.4.22.61]
* CASP9 (101432519): caspase-9 [K04399; EC 3.4.22.62]
* MAP3K10 (101416245): mitogen-activated protein kinase kinase kinase 10 [K04418; EC 2.7.11.25]
* MAP3K5 (101411083): mitogen-activated protein kinase kinase kinase 5 [K04426; EC 2.7.11.25]
* MAP2K7 (101420451): dual specificity mitogen-activated protein kinase kinase 7 isoform X1 [K04431; EC 2.7.12.2]
* MAPK10 (101416102): mitogen-activated protein kinase 10 isoform X1 [K04440; EC 2.7.11.24]
* MAPK8 (101421932): mitogen-activated protein kinase 8 isoform X1 [K04440; EC 2.7.11.24]
* MAPK9 (101423710): mitogen-activated protein kinase 9 [K04440; EC 2.7.11.24]
* TP53 (101416069): cellular tumor antigen p53 [K04451]
* CREBBP (101419186): LOW QUALITY PROTEIN: CREB-binding protein [K04498; EC 2.3.1.48]
* EP300 (101443141): LOW QUALITY PROTEIN: histone acetyltransferase p300 [K04498; EC 2.3.1.48]
* HTT (101427036): huntingtin [K04533]
* HIP1 (101432795): huntingtin-interacting protein 1 isoform X1 [K04559]
* STX1A (101421898): LOW QUALITY PROTEIN: syntaxin-1A [K04560]
* SOD2 (101426028): superoxide dismutase [Mn], mitochondrial [K04564; EC 1.15.1.1]
* SOD1 (101417808): superoxide dismutase [Cu-Zn] [K04565; EC 1.15.1.1]
* GRM5 (101445594): metabotropic glutamate receptor 5 [K04604]
* 101411610: guanine nucleotide-binding protein G(q) subunit alpha [K04634]
* GNA11 (111765858): guanine nucleotide-binding protein G(q) subunit alpha [K04634]
* IFT57 (101419607): LOW QUALITY PROTEIN: intraflagellar transport protein 57 homolog [K04638]
* CLTA (101420788): clathrin light chain A isoform X1 [K04644]
* CLTB (101433636): clathrin light chain B [K04645]
* CLTCL1 (101416022): clathrin heavy chain 2 [K04646]
* CLTC (101443941): clathrin heavy chain 1 [K04646]
* DCTN1 (101438927): dynactin subunit 1 isoform X1 [K04648]
* SP1 (101441960): transcription factor Sp1 isoform X1 [K04684]
* ITPR1 (101429543): inositol 1,4,5-trisphosphate receptor type 1 [K04958]
* KCNJ10 (101410941): ATP-sensitive inward rectifier potassium channel 10 [K05003]
* GRIA1 (101432953): glutamate receptor 1 [K05197]
* GRIA2 (101435246): glutamate receptor 2 isoform X7 [K05198]
* GRIA3 (101430250): glutamate receptor 3 isoform X1 [K05199]
* GRIA4 (101419875): glutamate receptor 4 isoform X1 [K05200]
* GRIN2B (101435311): glutamate receptor ionotropic, NMDA 2B [K05210]
* SLC1A2 (101418780): excitatory amino acid transporter 2 isoform X1 [K05613]
* SLC1A3 (101422000): excitatory amino acid transporter 1 isoform X1 [K05614]
* TGM2 (101434468): transglutaminase 2 [K05625; EC 2.3.2.13]
* PLCB3 (101413654): 1-phosphatidylinositol 4,5-bisphosphate phosphodiesterase beta-3 isoform X2 [K05858; EC 3.1.4.11]
* PLCB4 (101419878): LOW QUALITY PROTEIN: 1-phosphatidylinositol 4,5-bisphosphate phosphodiesterase beta-4 [K05858; EC 3.1.4.11]
* PLCB1 (101420315): 1-phosphatidylinositol 4,5-bisphosphate phosphodiesterase beta-1 isoform X1 [K05858; EC 3.1.4.11]
* PLCB2 (101427179): 1-phosphatidylinositol 4,5-bisphosphate phosphodiesterase beta-2 isoform X2 [K05858; EC 3.1.4.11]
* VDAC1 (101413064): voltage-dependent anion-selective channel protein 1 [K05862]
* SLC25A31 (101415022): ADP/ATP translocase 4 [K05863]
* SLC25A6 (101432723): solute carrier family 25 (mitochondrial adenine nucleotide translocator), member 4/5/6/31 [K05863]
* 101433135: solute carrier family 25 (mitochondrial adenine nucleotide translocator), member 4/5/6/31 [K05863]
* SLC25A4 (101435433): ADP/ATP translocase 1 [K05863]
* SLC25A5 (101445087): LOW QUALITY PROTEIN: ADP/ATP translocase 2 [K05863]
* CREB1 (101434860): cyclic AMP-responsive element-binding protein 1 [K05870]
* HDAC1 (101425169): histone deacetylase 1 [K06067; EC 3.5.1.98]
* HDAC2 (101431300): histone deacetylase 2 [K06067; EC 3.5.1.98]
* ADRM1 (101413566): LOW QUALITY PROTEIN: proteasomal ubiquitin receptor ADRM1 [K06691]
* PSMD9 (101443144): 26S proteasome non-ATPase regulatory subunit 9 [K06693]
* PPARGC1A (101441748): peroxisome proliferator-activated receptor gamma coactivator 1-alpha isoform X1 [K07202]
* MTOR (101434069): LOW QUALITY PROTEIN: serine/threonine-protein kinase mTOR [K07203; EC 2.7.11.1]
* 101412632: tubulin alpha-1B chain-like [K07374]
* 101419528: tubulin alpha-1B chain-like [K07374]
* 101426121: tubulin alpha-1C chain-like [K07374]
* 101430720: tubulin alpha-1D chain [K07374]
* TUBA4A (101431165): tubulin alpha-4A chain [K07374]
* TUBA8 (101434103): tubulin alpha-8 chain isoform X1 [K07374]
* LRRC74B (101435656): LOW QUALITY PROTEIN: leucine-rich repeat-containing protein 74B [K07374]
* 101436325: tubulin alpha-1B chain [K07374]
* TUBA1A (101437300): tubulin alpha-1A chain [K07374]
* 101437740: tubulin alpha-1C chain [K07374]
* 101438629: tubulin alpha-8 chain [K07374]
* 101414361: LOW QUALITY PROTEIN: uncharacterized protein LOC101414361 [K07375]
* TUBB4B (101414865): tubulin beta-4B chain [K07375]
* TUBB2A (101418816): tubulin beta-2A chain [K07375]
* TUBB1 (101425810): tubulin beta-1 chain [K07375]
* 101428068: tubulin beta chain [K07375]
* TUBB6 (101429135): tubulin beta-6 chain isoform X2 [K07375]
* TUBB (101432667): tubulin beta chain [K07375]
* TUBB4A (101439203): tubulin beta-4A chain [K07375]
* ULK2 (101424047): serine/threonine-protein kinase ULK2 isoform X1 [K08269; EC 2.7.11.1]
* ATG13 (101418297): autophagy-related protein 13 isoform X1 [K08331]
* PIK3R4 (101420428): phosphoinositide 3-kinase regulatory subunit 4 [K08333; EC 2.7.11.1]
* BECN1 (101434817): beclin-1 [K08334]
* PPARG (101418117): peroxisome proliferator-activated receptor gamma isoform X1 [K08530]
* CYCS (101413106): cytochrome c [K08738]
* 101413908: cytochrome c [K08738]
* 101416149: cytochrome c [K08738]
* 101433110: cytochrome c [K08738]
* 101442884: cytochrome c [K08738]
* 111759729: cytochrome c [K08738]
* 111763660: cytochrome c [K08738]
* 111764560: cytochrome c [K08738]
* ERN1 (101435833): serine/threonine-protein kinase/endoribonuclease IRE1 [K08852; EC 2.7.11.1, 3.1.26.-]
* CREB5 (101426399): cyclic AMP-responsive element-binding protein 5 isoform X1 [K09047]
* CREB3 (101411890): cyclic AMP-responsive element-binding protein 3 [K09048]
* CREB3L1 (101414637): cyclic AMP-responsive element-binding protein 3-like protein 1 [K09048]
* CREB3L3 (101424631): LOW QUALITY PROTEIN: cyclic AMP-responsive element-binding protein 3-like protein 3 [K09048]
* CREB3L2 (101435604): cyclic AMP-responsive element-binding protein 3-like protein 2 isoform X1 [K09048]
* CREB3L4 (101442310): cyclic AMP-responsive element-binding protein 3-like protein 4 isoform X1 [K09048]
* REST (101433509): RE1-silencing transcription factor [K09222]
* PPIF (101424547): peptidyl-prolyl cis-trans isomerase F, mitochondrial [K09565; EC 5.2.1.8]
* BBC3 (101443069): bcl-2-binding component 3 [K10132]
* KIF5C (101426868): kinesin heavy chain [K10396; EC 5.6.1.3]
* KIF5A (101434771): kinesin heavy chain [K10396; EC 5.6.1.3]
* KIF5B (101435822): kinesin-1 heavy chain [K10396; EC 5.6.1.3]
* KLC3 (101413241): kinesin light chain 3 [K10407]
* KLC4 (101428674): kinesin light chain 4 [K10407]
* KLC1 (101443250): kinesin light chain 1 isoform X1 [K10407]
* KLC2 (101445858): kinesin light chain 2 [K10407]
* DNAH10 (101413496): LOW QUALITY PROTEIN: dynein heavy chain 10, axonemal [K10408]
* DNAH17 (101413638): LOW QUALITY PROTEIN: dynein heavy chain 17, axonemal [K10408]
* DNAH9 (101416330): LOW QUALITY PROTEIN: dynein heavy chain 9, axonemal [K10408]
* DNAH7 (101417159): dynein heavy chain 7, axonemal [K10408]
* DNAH2 (101418976): dynein heavy chain 2, axonemal [K10408]
* DNAH1 (101421502): LOW QUALITY PROTEIN: dynein heavy chain 1, axonemal-like [K10408]
* DNAH6 (101425302): dynein heavy chain 6, axonemal [K10408]
* DNAH11 (101429788): LOW QUALITY PROTEIN: dynein heavy chain 11, axonemal [K10408]
* DNAH14 (101431552): dynein heavy chain 14, axonemal [K10408]
* DNAH3 (101438402): LOW QUALITY PROTEIN: dynein heavy chain 3, axonemal [K10408]
* DNAH5 (101447214): dynein heavy chain 5, axonemal [K10408]
* DNAH12 (105746923): LOW QUALITY PROTEIN: dynein heavy chain 12, axonemal [K10408]
* DNAI1 (101430916): dynein intermediate chain 1, axonemal [K10409]
* DNALI1 (101411876): axonemal dynein light intermediate polypeptide 1 [K10410]
* DNAL4 (101419094): dynein light chain 4, axonemal [K10412]
* DCTN2 (101422320): dynactin subunit 2 isoform X2 [K10424]
* DCTN3 (101429013): dynactin subunit 3 [K10425]
* DCTN4 (101412300): dynactin subunit 4 [K10426]
* DCTN5 (101420606): dynactin subunit 5 [K10427]
* DCTN6 (101426842): dynactin subunit 6 [K10428]
* DNAI2 (101447777): dynein intermediate chain 2, axonemal [K11143]
* NDUFB11 (101446035): NADH dehydrogenase [ubiquinone] 1 beta subcomplex subunit 11, mitochondrial [K11351]
* NDUFA12 (101424213): NADH dehydrogenase [ubiquinone] 1 alpha subcomplex subunit 12 [K11352]
* SIN3A (101440707): LOW QUALITY PROTEIN: paired amphipathic helix protein Sin3a [K11644]
* AP2A1 (101417548): AP-2 complex subunit alpha-1 [K11824]
* AP2A2 (101442890): AP-2 complex subunit alpha-2 isoform X2 [K11824]
* AP2B1 (101434362): AP-2 complex subunit beta [K11825]
* AP2M1 (101418348): AP-2 complex subunit mu [K11826]
* AP2S1 (101420387): AP-2 complex subunit sigma [K11827]
* DLG4 (101414812): disks large homolog 4 [K11828]
* RCOR1 (101439079): REST corepressor 1 [K11829]
* 101440703: transcription factor A, mitochondrial [K11830]
* 101444539: transcription factor A, mitochondrial-like [K11830]
* NRF1 (101439033): nuclear respiratory factor 1 [K11831]
* 101420466: voltage-dependent anion-selective channel protein 2 [K15040]
* VDAC2 (101447422): voltage-dependent anion-selective channel protein 2 [K15040]
* VDAC3 (101413116): voltage-dependent anion-selective channel protein 3 isoform X1 [K15041]
* ACTR1A (101411344): alpha-centractin [K16575]
* ACTR1B (101424262): beta-centractin isoform X1 [K16575]
* ACTR10 (101420026): actin-related protein 10 isoform X1 [K16576]
* RB1CC1 (101437295): RB1-inducible coiled-coil protein 1 isoform X2 [K17589]
* ATG14 (101437676): beclin 1-associated autophagy-related key regulator [K17889]
* ATG2A (101434740): autophagy-related protein 2 homolog A isoform X1 [K17906]
* ATG2B (101440177): autophagy-related protein 2 homolog B [K17906]
* WIPI1 (101417865): WD repeat domain phosphoinositide-interacting protein 1 isoform X3 [K17908]
* WIPI2 (101440824): WD repeat domain phosphoinositide-interacting protein 2 [K17908]
* AMBRA1 (101416247): activating molecule in BECN1-regulated autophagy protein 1 isoform X1 [K17985]
* ATG101 (101414072): autophagy-related protein 101 [K19730]
* NRBF2 (101419153): nuclear receptor-binding factor 2 isoform X1 [K21246]
* ULK1 (101423988): serine/threonine-protein kinase ULK1 [K21357; EC 2.7.11.1]
